RNA biosynthesis > RNA polymerase II-dependent transcription
Brassica rapa, MapMan bin assignment (PLAZA 5.0)

Identifier: 15.3
Parent bin: RNA biosynthesis
Child terms with annotated genes: RNA biosynthesis > RNA polymerase II-dependent transcription > RNA polymerase-II assembly and nuclear import (9); RNA biosynthesis > RNA polymerase II-dependent transcription > RNA polymerase-II phosphorylation/dephosphorylation (17); RNA biosynthesis > RNA polymerase II-dependent transcription > transcription initiation (53); RNA biosynthesis > RNA polymerase II-dependent transcription > transcription co-activation (142); RNA biosynthesis > RNA polymerase II-dependent transcription > transcription elongation (24); RNA biosynthesis > RNA polymerase II-dependent transcription > transcription termination (20); RNA biosynthesis > RNA polymerase II-dependent transcription > upstream transcription pausing (3)

RNA biosynthesis > RNA polymerase II-dependent transcription > RNA polymerase-II assembly and nuclear import (9):
- BraA05t20364Z
- BraA02t08872Z
- BraA03t13551Z
- BraA06t26625Z
- BraA01t01257Z
- BraA03t15714Z
- BraA08t33522Z
- BraA04t16610Z
- BraA01t02887Z

RNA biosynthesis > RNA polymerase II-dependent transcription > RNA polymerase-II phosphorylation/dephosphorylation (17):
BraA10t44654Z, BraA03t09863Z, BraA10t43612Z, BraA01t01240Z, BraA01t01094Z, BraA03t14362Z, BraA03t09428Z, BraA10t44781Z, BraA02t09286Z, BraA01t03263Z, BraA06t27459Z, BraA03t10560Z, BraA02t07920Z, BraA06t27544Z, BraA06t26110Z, BraA08t33485Z, BraA08t33434Z

RNA biosynthesis > RNA polymerase II-dependent transcription > transcription initiation (53):
BraA03t12917Z BraA09t36354Z BraA09t41976Z BraA07t29837Z BraA10t42863Z BraA10t42457Z BraA03t12173Z BraA06t24109Z BraA03t15075Z BraA02t06637Z BraA09t39996Z BraA08t35471Z BraA08t34975Z BraA03t11551Z BraA02t07639Z BraA02t05508Z BraA07t30985Z BraA01t01105Z BraA08t33867Z BraA07t31504Z BraA06t26664Z BraA08t35561Z BraA04t17095Z BraA08t34095Z BraA05t19231Z
BraA10t44932Z BraA10t43713Z BraA08t34990Z BraA09t41381Z BraA09t40189Z BraA01t01956Z BraA02t04945Z BraA01t01065Z BraA02t07037Z BraA05t22002Z BraA09t40093Z BraA10t44896Z BraA03t13980Z BraA08t35207Z BraA09t36174Z BraA08t35641Z BraA08t34494Z BraA01t01064Z BraA06t24565Z BraA06t24701Z BraA03t14588Z BraA02t08844Z BraA01t04134Z BraA07t30523Z BraA01t01516Z
BraA03t13978Z BraA09t38246Z BraA07t29768Z

RNA biosynthesis > RNA polymerase II-dependent transcription > transcription co-activation (142):
BraA01t00252Z, BraA01t00398Z, BraA01t00615Z, BraA01t00635Z, BraA01t00785Z, BraA01t01141Z, BraA01t03278Z, BraA01t03381Z, BraA01t03625Z, BraA01t04275Z, BraA01t04664Z, BraA02t04750Z, BraA02t04834Z, BraA02t04886Z, BraA02t05051Z, BraA02t05543Z, BraA02t06845Z, BraA02t07511Z, BraA02t07807Z, BraA02t08550Z, BraA02t08681Z, BraA02t08747Z, BraA02t08748Z, BraA02t08956Z, BraA03t09475Z,
BraA03t09582Z, BraA03t09642Z, BraA03t09644Z, BraA03t09885Z, BraA03t10303Z, BraA03t10524Z, BraA03t10876Z, BraA03t12388Z, BraA03t12451Z, BraA03t12793Z, BraA03t12842Z, BraA03t13663Z, BraA03t13866Z, BraA03t14075Z, BraA03t14978Z, BraA03t14979Z, BraA03t15111Z, BraA03t15112Z, BraA03t15295Z, BraA04t16227Z, BraA04t16230Z, BraA04t17040Z, BraA04t17318Z, BraA04t17488Z, BraA05t18998Z,
BraA05t20639Z, BraA05t20647Z, BraA05t20650Z, BraA05t20659Z, BraA05t21615Z, BraA05t21985Z, BraA05t22416Z, BraA05t22632Z, BraA05t22689Z, BraA05t22764Z, BraA05t22781Z, BraA05t22970Z, BraA05t23199Z, BraA06t23242Z, BraA06t23245Z, BraA06t23460Z, BraA06t23536Z, BraA06t24400Z, BraA06t24489Z, BraA06t25936Z, BraA06t25962Z, BraA06t26284Z, BraA06t26734Z, BraA06t26817Z, BraA06t26894Z,
BraA06t27038Z, BraA06t27074Z, BraA06t27217Z, BraA06t27525Z, BraA06t27673Z, BraA07t27884Z, BraA07t27932Z, BraA07t28063Z, BraA07t28673Z, BraA07t28846Z, BraA07t28949Z, BraA07t29074Z, BraA07t29150Z, BraA07t29358Z, BraA07t29374Z, BraA07t29585Z, BraA07t31416Z, BraA07t31527Z, BraA08t32117Z, BraA08t32155Z, BraA08t32170Z, BraA08t32358Z, BraA08t32916Z, BraA08t33056Z, BraA08t33237Z,
BraA08t33460Z, BraA08t33737Z, BraA08t33811Z, BraA08t33824Z, BraA08t34651Z, BraA08t35072Z, BraA08t35243Z, BraA08t35564Z, BraA08t35657Z, BraA09t35713Z, BraA09t35966Z, BraA09t36049Z, BraA09t36050Z, BraA09t36273Z, BraA09t36478Z, BraA09t36486Z, BraA09t36683Z, BraA09t36703Z, BraA09t36808Z, BraA09t37361Z, BraA09t38008Z, BraA09t38165Z, BraA09t38177Z, BraA09t39031Z, BraA09t39454Z,
BraA09t39504Z, BraA09t39590Z, BraA09t39644Z, BraA09t40054Z, BraA09t40212Z, BraA09t40460Z, BraA09t41020Z, BraA09t41155Z, BraA09t41409Z, BraA09t41494Z, BraA10t42413Z, BraA10t42614Z, BraA10t43100Z, BraA10t44094Z, BraA10t44625Z, BraA10t45148Z, BraA10t45308Z

RNA biosynthesis > RNA polymerase II-dependent transcription > transcription elongation (24):
BraA03t11162Z, BraA10t44524Z, BraA09t36373Z, BraA07t28024Z, BraA10t45345Z, BraA05t21491Z, BraA06t23589Z, BraA09t41629Z, BraA03t13613Z, BraA02t06378Z, BraA08t35146Z, BraA01t03113Z, BraA09t38952Z, BraA03t11989Z, BraA03t12015Z, BraA05t22600Z, BraA01t00781Z, BraA03t11373Z, BraA04t16972Z, BraA05t20087Z, BraSC39t46172Z, BraA05t19714Z, BraA07t30909Z, BraA02t09217Z

RNA biosynthesis > RNA polymerase II-dependent transcription > transcription termination (20):
- BraA01t04512Z
- BraA01t04662Z
- BraA03t11013Z
- BraA03t11062Z
- BraA03t12057Z
- BraA03t12422Z
- BraA03t12424Z
- BraA03t12547Z
- BraA05t20099Z
- BraA05t22962Z
- BraA06t24835Z
- BraA06t26716Z
- BraA07t28877Z
- BraA08t33292Z
- BraA08t34476Z
- BraA09t36135Z
- BraA09t39229Z
- BraA09t39574Z
- BraA09t41448Z
- BraA10t42751Z

RNA biosynthesis > RNA polymerase II-dependent transcription > upstream transcription pausing (3):
- BraA04t17572Z
- BraA06t26545Z
- BraA10t44689Z
